Organism: Bacillus velezensis FZB42. Proteins placed by automatic annotation (unreviewed entries).

Sub-pathway: D-alanine from L-alanine
Step 1 of 1: alanine racemase (EC 5.1.1.1). Genes: alr (RBAM_004980, A7Z1M1), alr (RBAM_022540, A7Z6I9)
  L-alanine = D-alanine [RHEA:20249]

Pathway: D-alanine biosynthesis (amino-acid biosynthesis) in Bacillus velezensis FZB42.
